EMBL GEMs Pontibacillus litoralis JSM 072002: Cell Envelope Biosynthesis
Organism: Pontibacillus litoralis JSM 072002
97 reactions and 34 genes.
The model file names no subsystems; reactions are grouped by the subsystem or pathway that their identifiers have in BiGG, VMH, KEGG or MetaCyc, so a group may be only a fragment of its pathway.

1. 3-oxoacyl-[acyl-carrier-protein] reductase (n-C4:0) (3OAR40), EC 1.1.1.100
   Acetoacetyl-ACP + H+ + NADPH <-> (3R)-3-Hydroxyacyl-[acyl-carrier protein] + NADP+  (cytosol)
   Genes: WP_036833302.1 or WP_036835955.1

2. 3-hydroxyacyl-[acyl-carrier-protein] dehydratase (n-C4:0) (3HAD40), EC 4.2.1.58
   (3R)-3-Hydroxyacyl-[acyl-carrier protein] -> But-2-enoyl-[acyl-carrier protein] + H2O  (cytosol)

3. Enoyl-[acyl-carrier-protein] reductase (NADH) (n-C4:0) (EAR40x), EC 2.3.1.-
   But-2-enoyl-[acyl-carrier protein] + H+ + NADH -> Butyryl-ACP (n-C4:0ACP) + NAD+  (cytosol)
   Genes: WP_036834004.1

4. 3-oxoacyl-[acyl-carrier-protein] synthase (n-C6:0) (3OAS60), EC 2.3.1.86
   Butyryl-ACP (n-C4:0ACP) + H+ + Malonyl-[acyl-carrier protein] -> 3-Oxohexanoyl-[acyl-carrier protein] + Acyl carrier protein + CO2  (cytosol)
   Genes: WP_036833165.1

5. 3-oxoacyl-[acyl-carrier-protein] reductase (n-C6:0) (3OAR60), EC 2.3.1.86
   3-Oxohexanoyl-[acyl-carrier protein] + H+ + NADPH <-> (R)-3-Hydroxyhexanoyl-[acyl-carrier protein] + NADP+  (cytosol)
   Genes: WP_036833302.1 or WP_036835955.1

6. 3-hydroxyacyl-[acyl-carrier-protein] dehydratase (n-C6:0) (3HAD60), EC 4.2.1.59
   (R)-3-Hydroxyhexanoyl-[acyl-carrier protein] -> H2O + Trans-Hex-2-enoyl-[acyl-carrier protein]  (cytosol)

7. Enoyl-[acyl-carrier-protein] reductase (NADH) (n-C6:0) (EAR60x), EC 2.3.1.-
   H+ + NADH + Trans-Hex-2-enoyl-[acyl-carrier protein] -> Hexanoyl-ACP (n-C6:0ACP) + NAD+  (cytosol)
   Genes: WP_036834004.1

8. 3-oxoacyl-[acyl-carrier-protein] synthase (n-C8:0) (3OAS80), EC 2.3.1.86
   H+ + Hexanoyl-ACP (n-C6:0ACP) + Malonyl-[acyl-carrier protein] -> 3-Oxooctanoyl-[acyl-carrier protein] + Acyl carrier protein + CO2  (cytosol)
   Genes: WP_036833165.1

9. 3-oxoacyl-[acyl-carrier-protein] reductase (n-C8:0) (3OAR80), EC 2.3.1.86
   3-Oxooctanoyl-[acyl-carrier protein] + H+ + NADPH <-> (R)-3-Hydroxyoctanoyl-[acyl-carrier protein] + NADP+  (cytosol)
   Genes: WP_036833302.1 or WP_036835955.1

10. 3-hydroxyacyl-[acyl-carrier-protein] dehydratase (n-C8:0) (3HAD80), EC 4.2.1.59
   (R)-3-Hydroxyoctanoyl-[acyl-carrier protein] -> H2O + Trans-Oct-2-enoyl-[acyl-carrier protein]  (cytosol)

11. Enoyl-[acyl-carrier-protein] reductase (NADH) (n-C8:0) (EAR80x), EC 2.3.1.-
   H+ + NADH + Trans-Oct-2-enoyl-[acyl-carrier protein] -> NAD+ + Octanoyl-ACP (n-C8:0ACP)  (cytosol)
   Genes: WP_036834004.1

12. 3-oxoacyl-[acyl-carrier-protein] synthase (n-C10:0) (3OAS100), EC 2.3.1.86
   H+ + Malonyl-[acyl-carrier protein] + Octanoyl-ACP (n-C8:0ACP) -> 3-Oxodecanoyl-[acyl-carrier protein] + Acyl carrier protein + CO2  (cytosol)
   Genes: WP_036833165.1

13. 3-oxoacyl-[acyl-carrier-protein] reductase (n-C10:0) (3OAR100), EC 2.3.1.86
   3-Oxodecanoyl-[acyl-carrier protein] + H+ + NADPH <-> (R)-3-Hydroxydecanoyl-[acyl-carrier protein] + NADP+  (cytosol)
   Genes: WP_036833302.1 or WP_036835955.1

14. 3-hydroxyacyl-[acyl-carrier-protein] dehydratase (n-C10:0) (3HAD100), EC 4.2.1.59
   (R)-3-Hydroxydecanoyl-[acyl-carrier protein] -> H2O + Trans-Dec-2-enoyl-[acyl-carrier protein]  (cytosol)

15. Enoyl-[acyl-carrier-protein] reductase (NADH) (n-C10:0) (EAR100x), EC 2.3.1.-
   H+ + NADH + Trans-Dec-2-enoyl-[acyl-carrier protein] -> Decanoyl-ACP (n-C10:0ACP) + NAD+  (cytosol)
   Genes: WP_036834004.1

16. 3-oxoacyl-[acyl-carrier-protein] synthase (n-C12:0) (3OAS120), EC 2.3.1.86
   Decanoyl-ACP (n-C10:0ACP) + H+ + Malonyl-[acyl-carrier protein] -> 3-Oxododecanoyl-[acyl-carrier protein] + Acyl carrier protein + CO2  (cytosol)
   Genes: WP_036833165.1

17. 3-oxoacyl-[acyl-carrier-protein] reductase (n-C12:0) (3OAR120), EC 2.3.1.86
   3-Oxododecanoyl-[acyl-carrier protein] + H+ + NADPH <-> (R)-3-Hydroxydodecanoyl-[acyl-carrier protein] + NADP+  (cytosol)
   Genes: WP_036833302.1 or WP_036835955.1

18. 3-hydroxyacyl-[acyl-carrier-protein] dehydratase (n-C12:0) (3HAD120), EC 4.2.1.59
   (R)-3-Hydroxydodecanoyl-[acyl-carrier protein] -> H2O + Trans-Dodec-2-enoyl-[acyl-carrier protein]  (cytosol)

19. Enoyl-[acyl-carrier-protein] reductase (NADH) (n-C12:0) (EAR120x), EC 2.3.1.-
   H+ + NADH + Trans-Dodec-2-enoyl-[acyl-carrier protein] -> Dodecanoyl-ACP (n-C12:0ACP) + NAD+  (cytosol)
   Genes: WP_036834004.1

20. 3-oxoacyl-[acyl-carrier-protein] synthase (n-C14:0) (3OAS140), EC 2.3.1.86
   Dodecanoyl-ACP (n-C12:0ACP) + H+ + Malonyl-[acyl-carrier protein] -> 3-Oxotetradecanoyl-[acyl-carrier protein] + Acyl carrier protein + CO2  (cytosol)
   Genes: WP_036833165.1

21. 3-oxoacyl-[acyl-carrier-protein] reductase (n-C14:0) (3OAR140), EC 2.3.1.86
   3-Oxotetradecanoyl-[acyl-carrier protein] + H+ + NADPH <-> (R)-3-Hydroxytetradecanoyl-[acyl-carrier protein] + NADP+  (cytosol)
   Genes: WP_036833302.1 or WP_036835955.1

22. 3-hydroxyacyl-[acyl-carrier-protein] dehydratase (n-C14:0) (3HAD140), EC 4.2.1.59
   (R)-3-Hydroxytetradecanoyl-[acyl-carrier protein] -> H2O + Trans-Tetradec-2-enoyl-[acyl-carrier protein]  (cytosol)

23. Enoyl-[acyl-carrier-protein] reductase (NADH) (n-C14:0) (EAR140x), EC 2.3.1.-
   H+ + NADH + Trans-Tetradec-2-enoyl-[acyl-carrier protein] -> Myristoyl-ACP (n-C14:0ACP) + NAD+  (cytosol)
   Genes: WP_036834004.1

24. 3-oxoacyl-[acyl-carrier-protein] synthase (n-C16:0) (3OAS160), EC 2.3.1.86
   H+ + Malonyl-[acyl-carrier protein] + Myristoyl-ACP (n-C14:0ACP) -> 3-Oxohexadecanoyl-[acyl-carrier protein] + Acyl carrier protein + CO2  (cytosol)
   Genes: WP_036833165.1

25. 3-oxoacyl-[acyl-carrier-protein] reductase (n-C16:0) (3OAR160), EC 2.3.1.86
   3-Oxohexadecanoyl-[acyl-carrier protein] + H+ + NADPH <-> R-3-hydroxypalmitoyl-[acyl-carrier protein] + NADP+  (cytosol)
   Genes: WP_036833302.1 or WP_036835955.1

26. 3-hydroxyacyl-[acyl-carrier-protein] dehydratase (n-C16:0) (3HAD160), EC 4.2.1.59
   R-3-hydroxypalmitoyl-[acyl-carrier protein] -> H2O + Trans-Hexadec-2-enoyl-[acyl-carrier protein]  (cytosol)

27. Enoyl-[acyl-carrier-protein] reductase (NADH) (n-C16:0) (EAR160x), EC 1.3.1.9
   H+ + NADH + Trans-Hexadec-2-enoyl-[acyl-carrier protein] -> NAD+ + Palmitoyl-ACP (n-C16:0ACP)  (cytosol)
   Genes: WP_036834004.1

28. 3-oxoacyl-[acyl-carrier-protein] synthase (n-C18:0) (3OAS180), EC 2.3.1.41
   H+ + Malonyl-[acyl-carrier protein] + Palmitoyl-ACP (n-C16:0ACP) -> 3-Oxooctadecanoyl-[acyl-carrier protein] + Acyl carrier protein + CO2  (cytosol)
   Genes: WP_036833165.1

29. 3-oxoacyl-[acyl-carrier-protein] reductase (n-C18:0) (3OAR180), EC 1.1.1.100
   3-Oxooctadecanoyl-[acyl-carrier protein] + H+ + NADPH <-> (R)-3-Hydroxyoctadecanoyl-[acyl-carrier protein] + NADP+  (cytosol)
   Genes: WP_036833302.1 or WP_036835955.1

30. 3-hydroxyacyl-[acyl-carrier-protein] dehydratase (n-C18:0) (3HAD180), EC 4.2.1.61
   (R)-3-Hydroxyoctadecanoyl-[acyl-carrier protein] -> H2O + Trans-octadec-2-enoyl-[acyl-carrier protein]  (cytosol)

31. Enoyl-[acyl-carrier-protein] reductase (NADH) (n-C18:0) (EAR180x), EC 1.3.1.9
   H+ + NADH + Trans-octadec-2-enoyl-[acyl-carrier protein] -> NAD+ + Octadecanoyl-ACP (n-C18:0ACP)  (cytosol)
   Genes: WP_036834004.1

32. Acyl-[acyl-carrier-protein] synthetase (n-C14:0) (AACPS1), EC 6.2.1.20
   Acyl carrier protein + ATP + Tetradecanoate (n-C14:0) -> AMP + Myristoyl-ACP (n-C14:0ACP) + Diphosphate  (cytosol)

33. Trans-2-decenoyl-ACP isomerase (T2DECAI)
   Trans-Dec-2-enoyl-[acyl-carrier protein] <-> Cis-dec-3-enoyl-[acyl-carrier protein] (n-C10:1)  (cytosol)

34. 3-oxoacyl-[acyl-carrier-protein] synthase (n-C12:1) (3OAS121), EC 2.3.1.41
   Cis-dec-3-enoyl-[acyl-carrier protein] (n-C10:1) + H+ + Malonyl-[acyl-carrier protein] -> 3-oxo-cis-dodec-5-enoyl-[acyl-carrier protein] + Acyl carrier protein + CO2  (cytosol)
   Genes: WP_036833165.1

35. 3-oxoacyl-[acyl-carrier-protein] reductase (n-C12:1) (3OAR121), EC 1.1.1.100
   3-oxo-cis-dodec-5-enoyl-[acyl-carrier protein] + H+ + NADPH -> (R)-3-hydroxy-cis-dodec-5-enoyl-[acyl-carrier protein] + NADP+  (cytosol)
   Genes: WP_036833302.1 or WP_036835955.1

36. 3-hydroxyacyl-[acyl-carrier-protein] dehydratase (n-C12:1) (3HAD121), EC 4.2.1.61
   (R)-3-hydroxy-cis-dodec-5-enoyl-[acyl-carrier protein] -> H2O + Trans-3-cis-5-dodecenoyl-[acyl-carrier protein]  (cytosol)

37. Enoyl-[acyl-carrier-protein] reductase (NADH) (n-C12:1) (EAR121x), EC 1.3.1.9
   H+ + NADH + Trans-3-cis-5-dodecenoyl-[acyl-carrier protein] -> Cis-dodec-5-enoyl-[acyl-carrier protein] (n-C12:1) + NAD+  (cytosol)
   Genes: WP_036834004.1

38. 3-oxoacyl-[acyl-carrier-protein] synthase (n-C14:1) (3OAS141), EC 2.3.1.41
   Cis-dodec-5-enoyl-[acyl-carrier protein] (n-C12:1) + H+ + Malonyl-[acyl-carrier protein] -> 3-oxo-cis-myristol-7-eoyl-[acyl-carrier protein] + Acyl carrier protein + CO2  (cytosol)
   Genes: WP_036833165.1

39. 3-oxoacyl-[acyl-carrier-protein] reductase (n-C14:1) (3OAR141), EC 1.1.1.100
   3-oxo-cis-myristol-7-eoyl-[acyl-carrier protein] + H+ + NADPH -> (R)-3-hydroxy-cis-myristol-7-eoyl-[acyl-carrier protein] + NADP+  (cytosol)
   Genes: WP_036833302.1 or WP_036835955.1

40. 3-hydroxyacyl-[acyl-carrier-protein] dehydratase (n-C14:1) (3HAD141), EC 4.2.1.61
   (R)-3-hydroxy-cis-myristol-7-eoyl-[acyl-carrier protein] -> H2O + Trans-3-cis-7-myristoleoyl-[acyl-carrier protein]  (cytosol)

41. Enoyl-[acyl-carrier-protein] reductase (NADH) (n-C14:1) (EAR141x), EC 1.3.1.9
   H+ + NADH + Trans-3-cis-7-myristoleoyl-[acyl-carrier protein] -> NAD+ + Cis-tetradec-7-enoyl-[acyl-carrier protein] (n-C14:1)  (cytosol)
   Genes: WP_036834004.1

42. 3-oxoacyl-[acyl-carrier-protein] synthase (n-C16:1) (3OAS161), EC 2.3.1.41
   H+ + Malonyl-[acyl-carrier protein] + Cis-tetradec-7-enoyl-[acyl-carrier protein] (n-C14:1) -> 3-oxo-cis-palm-9-eoyl-[acyl-carrier protein] + Acyl carrier protein + CO2  (cytosol)
   Genes: WP_036833165.1

43. 3-oxoacyl-[acyl-carrier-protein] reductase (n-C16:1) (3OAR161), EC 1.1.1.100
   3-oxo-cis-palm-9-eoyl-[acyl-carrier protein] + H+ + NADPH -> (R)-3-hydroxy-cis-palm-9-eoyl-[acyl-carrier protein] + NADP+  (cytosol)
   Genes: WP_036833302.1 or WP_036835955.1

44. 3-hydroxyacyl-[acyl-carrier-protein] dehydratase (n-C16:1) (3HAD161), EC 4.2.1.61
   (R)-3-hydroxy-cis-palm-9-eoyl-[acyl-carrier protein] -> H2O + Trans-3-cis-9-palmitoleoyl-[acyl-carrier protein]  (cytosol)

45. Enoyl-[acyl-carrier-protein] reductase (NADH) (n-C16:1) (EAR161x), EC 1.3.1.9
   H+ + NADH + Trans-3-cis-9-palmitoleoyl-[acyl-carrier protein] -> Cis-hexadec-9-enoyl-[acyl-carrier protein] (n-C16:1) + NAD+  (cytosol)
   Genes: WP_036834004.1

46. 3-oxoacyl-[acyl-carrier-protein] synthase (n-C18:1) (3OAS181), EC 2.3.1.179
   H+ + Cis-hexadec-9-enoyl-[acyl-carrier protein] (n-C16:1) + Malonyl-[acyl-carrier protein] -> 3-oxo-cis-vacc-11-enoyl-[acyl-carrier protein] + Acyl carrier protein + CO2  (cytosol)
   Genes: WP_036833165.1

47. 3-oxoacyl-[acyl-carrier-protein] reductase (n-C18:1) (3OAR181), EC 1.1.1.100
   3-oxo-cis-vacc-11-enoyl-[acyl-carrier protein] + H+ + NADPH -> (R)-3-hydroxy-cis-vacc-11-enoyl-[acyl-carrier protein] + NADP+  (cytosol)
   Genes: WP_036833302.1 or WP_036835955.1

48. 3-hydroxyacyl-[acyl-carrier-protein] dehydratase (n-C18:1) (3HAD181), EC 4.2.1.61
   (R)-3-hydroxy-cis-vacc-11-enoyl-[acyl-carrier protein] -> H2O + Trans-3-cis-11-vacceoyl-[acyl-carrier protein]  (cytosol)

49. Enoyl-[acyl-carrier-protein] reductase (NADH) (n-C18:1) (EAR181x), EC 1.3.1.9
   H+ + NADH + Trans-3-cis-11-vacceoyl-[acyl-carrier protein] -> NAD+ + Cis-octadec-11-enoyl-[acyl-carrier protein] (n-C18:1)  (cytosol)
   Genes: WP_036834004.1

50. D-alanine-D-alanine ligase (reversible) (ALAALAr), EC 6.3.2.4
   2 D-Alanine + ATP <-> ADP + D-Alanyl-D-alanine + H+ + Phosphate  (cytosol)
   Genes: WP_036832157.1 or WP_036833937.1

51. UDP-N-acetylmuramoyl-L-alanyl-D-glutamyl-meso-2,6-diaminopimeloyl-D-alanyl-D-alanine synthetase (UGMDDS), EC 6.3.2.10
   D-Alanyl-D-alanine + ATP + UDP-N-acetylmuramoyl-L-alanyl-D-gamma-glutamyl-meso-2,6-diaminopimelate -> ADP + H+ + Phosphate + UDP-N-acetylmuramoyl-L-alanyl-D-glutamyl-meso-2,6-diaminopimeloyl-D-alanyl-D-alanine  (cytosol)
   Genes: WP_036832166.1

52. Phospho-N-acetylmuramoyl-pentapeptide-transferase (meso-2,6-diaminopimelate) (PAPPT3), EC 2.7.8.13
   Undecaprenyl phosphate + UDP-N-acetylmuramoyl-L-alanyl-D-glutamyl-meso-2,6-diaminopimeloyl-D-alanyl-D-alanine -> Undecaprenyl-diphospho-N-acetylmuramoyl-L-alanyl-D-glutamyl-meso-2,6-diaminopimeloyl-D-alanyl-D-alanine + UMP  (cytosol)
   Genes: WP_036832164.1

53. UDP-N-acetylglucosamine-N-acetylmuramyl-(pentapeptide)pyrophosphoryl-undecaprenol N-acetylglucosamine transferase (UAGPT3), EC 2.4.1.227
   UDP-N-acetyl-D-glucosamine + Undecaprenyl-diphospho-N-acetylmuramoyl-L-alanyl-D-glutamyl-meso-2,6-diaminopimeloyl-D-alanyl-D-alanine -> H+ + Undecaprenyl-diphospho-N-acetylmuramoyl-(N-acetylglucosamine)-L-ala-D-glu-meso-2,6-diaminopimeloyl-D-ala-D-ala + UDP  (cytosol)
   Genes: WP_036833505.1

54. PBP substrate translocator (UAAGMDt)
   Undecaprenyl-diphospho-N-acetylmuramoyl-(N-acetylglucosamine)-L-ala-D-glu-meso-2,6-diaminopimeloyl-D-ala-D-ala [cytosol] <-> Undecaprenyl-diphospho-N-acetylmuramoyl-(N-acetylglucosamine)-L-ala-D-glu-meso-2,6-diaminopimeloyl-D-ala-D-ala [extracellular space]
   Genes: WP_036832154.1

55. Murein polymerizing transglycosylase 2 (three linked units) (MPTG2ex)
   Two linked disacharide pentapeptide murein units (uncrosslinked, middle of chain) + Undecaprenyl-diphospho-N-acetylmuramoyl-(N-acetylglucosamine)-L-ala-D-glu-meso-2,6-diaminopimeloyl-D-ala-D-ala -> H+ + Three linked disacharide pentapeptide murein units (uncrosslinked, middle of chain) + Undecaprenyl diphosphate  (extracellular space)
   Genes: WP_036832875.1

56. Murein crosslinking transpeptidase 1A:(A2pm->D-ala) (periplasm) (MCTP2Aex)
   Three linked disacharide pentapeptide murein units (uncrosslinked, middle of chain) -> 2 D-Alanine + Three disacharide linked murein units (pentapeptide crosslinked tetrapeptide (A2pm->D-ala) tetrapeptide corsslinked tetrapeptide (A2pm->D-ala)) (middle of chain)  (extracellular space)
   Genes: WP_036832875.1

57. Murein D,D-carboxypeptidase (murein5px4px4p) (periplasm) (MDDCP2ex), EC 3.4.16.4
   H2O + Three disacharide linked murein units (pentapeptide crosslinked tetrapeptide (A2pm->D-ala) tetrapeptide corsslinked tetrapeptide (A2pm->D-ala)) (middle of chain) -> D-Alanine + Three disacharide linked murein units (tetrapeptide crosslinked tetrapeptide (A2pm->D-ala) & tetrapeptide corsslinked tetrapeptide (A2pm->D-ala)) (middle of chain)  (extracellular space)
   Genes: WP_036834952.1

58. Undecaprenyl-diphosphatase (periplasm) (UDCPDPex)
   H2O + Undecaprenyl diphosphate -> H+ + Phosphate + Undecaprenyl phosphate  (extracellular space)
   Genes: WP_036833118.1

59. Murein polymerizing transglycosylase (MPTGex)
   2 Undecaprenyl-diphospho-N-acetylmuramoyl-(N-acetylglucosamine)-L-ala-D-glu-meso-2,6-diaminopimeloyl-D-ala-D-ala -> 2 H+ + Two linked disacharide pentapeptide murein units (uncrosslinked, middle of chain) + 2 Undecaprenyl diphosphate  (extracellular space)
   Genes: WP_036832875.1

60. Murein crosslinking transpeptidase 1A:(A2pm->D-ala) (periplasm) (MCTP1Aex)
   Two linked disacharide pentapeptide murein units (uncrosslinked, middle of chain) -> D-Alanine + Two disacharide linked murein units, pentapeptide crosslinked tetrapeptide (A2pm->D-ala) (middle of chain)  (extracellular space)
   Genes: WP_036832875.1

61. Murein D,D-carboxypeptidase (murein5px4p) (periplasm) (MDDCP1ex), EC 3.4.16.4
   H2O + Two disacharide linked murein units, pentapeptide crosslinked tetrapeptide (A2pm->D-ala) (middle of chain) -> D-Alanine + Two disacharide linked murein units, tetrapeptide corsslinked tetrapeptide (A2pm->D-ala) (middle of chain)  (extracellular space)
   Genes: WP_036834952.1

62. Murein crosslinking transpeptidase 1B:(A2pm->A2pm) (periplasm) (MCTP1Bex)
   Two linked disacharide pentapeptide murein units (uncrosslinked, middle of chain) -> D-Alanyl-D-alanine + Two disacharide linked murein units, pentapeptide corsslinked tripeptide (A2pm->A2pm) (middle of chain)  (extracellular space)
   Genes: WP_036832875.1

63. Murein D,D-carboxypeptidase (murein5p5p) (periplasm) (MDDCP3ex), EC 3.4.16.4
   H2O + Two linked disacharide pentapeptide murein units (uncrosslinked, middle of chain) -> D-Alanine + Two linked disacharide pentapeptide and tetrapeptide murein units (uncrosslinked, middle of chain)  (extracellular space)
   Genes: WP_036834952.1

64. Murein D,D-carboxypeptidase (murein5p4p) (periplasm) (MDDCP4ex), EC 3.4.16.4
   H2O + Two linked disacharide pentapeptide and tetrapeptide murein units (uncrosslinked, middle of chain) -> D-Alanine + Two linked disacharide tetrapeptide murein units (uncrosslinked, middle of chain)  (extracellular space)
   Genes: WP_036834952.1

65. Ethanolamine ammonia-lyase (ETHAAL), EC 4.3.1.7
   Ethanolamine -> Acetaldehyde + Ammonium  (cytosol)
   Genes: WP_036836238.1 and WP_036836240.1

66. Fatty-acid-CoA ligase (decanoate transport via vectoral Co-A coupling) (FACOAL100t2pp)
   ATP [cytosol] + CoA [cytosol] + Decanoate (n-C10:0) [periplasm] + H+ [periplasm] -> AMP [cytosol] + Decanoyl-CoA (n-C10:0CoA) [cytosol] + H+ [cytosol] + Diphosphate [cytosol]
   Genes: WP_036833297.1 or WP_036835654.1

67. Fatty-acid-CoA ligase (dodecanoate transport via vectoral Co-A coupling) (FACOAL120t2pp)
   ATP [cytosol] + CoA [cytosol] + Dodecanoate (n-C12:0) [periplasm] + H+ [periplasm] -> AMP [cytosol] + Dodecanoyl-CoA (n-C12:0CoA) [cytosol] + H+ [cytosol] + Diphosphate [cytosol]
   Genes: WP_036833297.1 or WP_036835654.1

68. Fatty-acid-CoA ligase (tetradecanoate transport via vectoral Co-A coupling) (FACOAL140t2pp)
   ATP [cytosol] + CoA [cytosol] + H+ [periplasm] + Tetradecanoate (n-C14:0) [periplasm] -> AMP [cytosol] + H+ [cytosol] + Diphosphate [cytosol] + Tetradecanoyl-CoA (n-C14:0CoA) [cytosol]
   Genes: WP_036833297.1 or WP_036835654.1

69. Fatty-acid-CoA thioesterase (tetradecanoate) (FACOAE140), EC 3.1.2.2
   H2O + Tetradecanoyl-CoA (n-C14:0CoA) -> CoA + H+ + Tetradecanoate (n-C14:0)  (cytosol)
   Genes: WP_036833692.1

70. Fatty-acid-CoA ligase (tetradecenoate transport via vectoral Co-A coupling) (FACOAL141t2pp)
   ATP [cytosol] + CoA [cytosol] + H+ [periplasm] + Tetradecenoate (n-C14:1) [periplasm] -> AMP [cytosol] + H+ [cytosol] + Diphosphate [cytosol] + Tetradecenoyl-CoA (n-C14:1CoA) [cytosol]
   Genes: WP_036833297.1 or WP_036835654.1

71. Fatty-acid-CoA thioesterase (tetradecenoate) (FACOAE141)
   H2O + Tetradecenoyl-CoA (n-C14:1CoA) -> CoA + H+ + Tetradecenoate (n-C14:1)  (cytosol)

72. Fatty-acid-CoA ligase (hexadecanoate transport via vectoral Co-A coupling) (FACOAL160t2pp)
   ATP [cytosol] + CoA [cytosol] + H+ [periplasm] + Hexadecanoate (n-C16:0) [periplasm] -> AMP [cytosol] + H+ [cytosol] + Palmitoyl-CoA (n-C16:0CoA) [cytosol] + Diphosphate [cytosol]
   Genes: WP_036833297.1 or WP_036835654.1

73. Fatty-acid-CoA thioesterase (hexadecanoate) (FACOAE160), EC 3.1.2.22
   H2O + Palmitoyl-CoA (n-C16:0CoA) -> CoA + H+ + Hexadecanoate (n-C16:0)  (cytosol)
   Genes: WP_036833692.1

74. Fatty-acid-CoA ligase (hexadecenoate transport via vectoral Co-A coupling) (FACOAL161t2pp)
   ATP [cytosol] + CoA [cytosol] + H+ [periplasm] + Hexadecenoate (n-C16:1) [periplasm] -> AMP [cytosol] + H+ [cytosol] + Hexadecenoyl-CoA (n-C16:1CoA) [cytosol] + Diphosphate [cytosol]
   Genes: WP_036833297.1 or WP_036835654.1

75. Fatty-acid-CoA thioesterase (hexadecenoate) (FACOAE161)
   H2O + Hexadecenoyl-CoA (n-C16:1CoA) -> CoA + H+ + Hexadecenoate (n-C16:1)  (cytosol)
   Genes: WP_036833692.1

76. Fatty-acid-CoA ligase (octadecanoate transport via vectoral Co-A coupling) (FACOAL180t2pp)
   ATP [cytosol] + CoA [cytosol] + H+ [periplasm] + Octadecanoate (n-C18:0) [periplasm] -> AMP [cytosol] + H+ [cytosol] + Diphosphate [cytosol] + Stearoyl-CoA (n-C18:0CoA) [cytosol]
   Genes: WP_036833297.1 or WP_036835654.1

77. Fatty-acid-CoA thioesterase (octadecanoate) (FACOAE180), EC 3.1.2.2
   H2O + Stearoyl-CoA (n-C18:0CoA) -> CoA + H+ + Octadecanoate (n-C18:0)  (cytosol)

78. Fatty-acid-CoA ligase (octadecenoate transport via vectoral Co-A coupling) (FACOAL181t2pp)
   ATP [cytosol] + CoA [cytosol] + H+ [periplasm] + Octadecenoate (n-C18:1) [periplasm] -> AMP [cytosol] + H+ [cytosol] + Octadecenoyl-CoA (n-C18:1CoA) [cytosol] + Diphosphate [cytosol]
   Genes: WP_036833297.1 or WP_036835654.1

79. Fatty-acid-CoA ligase (hexanoate transport via vectoral Co-A coupling) (FACOAL60t2pp)
   ATP [cytosol] + CoA [cytosol] + H+ [periplasm] + Hexanoate (n-C6:0) [periplasm] -> AMP [cytosol] + H+ [cytosol] + Hexanoyl-CoA (n-C6:0CoA) [cytosol] + Diphosphate [cytosol]
   Genes: WP_036833297.1 or WP_036835654.1

80. Fatty-acid-CoA ligase (octanoate transport via vectoral Co-A coupling) (FACOAL80t2pp)
   ATP [cytosol] + CoA [cytosol] + H+ [periplasm] + Octanoate (n-C8:0) [periplasm] -> AMP [cytosol] + H+ [cytosol] + Octanoyl-CoA (n-C8:0CoA) [cytosol] + Diphosphate [cytosol]
   Genes: WP_036833297.1 or WP_036835654.1

81. Fatty-acid-CoA thioesterase (octanoate) (FACOAE80)
   H2O + Octanoyl-CoA (n-C8:0CoA) -> CoA + H+ + Octanoate (n-C8:0)  (cytosol)

82. Glucosamine-1-phosphate N-acetyltransferase (G1PACT), EC 2.3.1.157
   Acetyl-CoA + D-Glucosamine 1-phosphate -> N-Acetyl-D-glucosamine 1-phosphate + CoA + H+  (cytosol)
   Genes: WP_036835449.1

83. UDP-N-acetylglucosamine diphosphorylase (UAGDP), EC 2.7.7.23
   N-Acetyl-D-glucosamine 1-phosphate + H+ + UTP -> Diphosphate + UDP-N-acetyl-D-glucosamine  (cytosol)
   Genes: WP_036835449.1

84. UDP-N-acetylglucosamine 1-carboxyvinyltransferase (UAGCVT), EC 2.5.1.7
   Phosphoenolpyruvate + UDP-N-acetyl-D-glucosamine -> Phosphate + UDP-N-acetyl-3-O-(1-carboxyvinyl)-D-glucosamine  (cytosol)
   Genes: WP_036834406.1 or WP_036834446.1

85. UDP-N-acetylenolpyruvoylglucosamine reductase (UAPGR), EC 1.3.1.98
   H+ + NADPH + UDP-N-acetyl-3-O-(1-carboxyvinyl)-D-glucosamine -> NADP+ + UDP-N-acetylmuramate  (cytosol)
   Genes: WP_036831727.1

86. UDP-N-acetylmuramoyl-L-alanine synthetase (UAMAS), EC 6.3.2.8
   L-Alanine + ATP + UDP-N-acetylmuramate -> ADP + H+ + Phosphate + UDP-N-acetylmuramoyl-L-alanine  (cytosol)
   Genes: WP_036831545.1

87. UDP-N-acetylmuramoyl-L-alanyl-D-glutamate synthetase (UAMAGS), EC 6.3.2.9
   ATP + D-Glutamate + UDP-N-acetylmuramoyl-L-alanine -> ADP + H+ + Phosphate + UDP-N-acetylmuramoyl-L-alanyl-D-glutamate  (cytosol)
   Genes: WP_036832162.1

88. UDP-N-acetylmuramoyl-L-alanyl-D-glutamyl-meso-2,6-diaminopimelate synthetase (UAAGDS), EC 6.3.2.13
   Meso-2,6-Diaminoheptanedioate + ATP + UDP-N-acetylmuramoyl-L-alanyl-D-glutamate -> ADP + H+ + Phosphate + UDP-N-acetylmuramoyl-L-alanyl-D-gamma-glutamyl-meso-2,6-diaminopimelate  (cytosol)
   Genes: WP_036832169.1 or WP_036833289.1

89. UTP-glucose-1-phosphate uridylyltransferase (irreversible) (GALUi), EC 2.7.7.9
   D-Glucose 1-phosphate + H+ + UTP -> Diphosphate + UDPglucose  (cytosol)
   Genes: WP_036833849.1 or WP_036834626.1

90. UDPglucose 6-dehydrogenase (UDPGD), EC 1.1.1.22
   H2O + 2 NAD+ + UDPglucose -> 3 H+ + 2 NADH + UDP-D-glucuronate  (cytosol)
   Genes: WP_036833706.1 or WP_036833848.1

91. GDP-mannose phyrophosphatase (GDPMNP), EC 3.6.1.21
   GDP-D-mannose + H2O -> GMP + 2 H+ + D-Mannose 1-phosphate  (cytosol)

92. Glutamine-fructose-6-phosphate transaminase (GF6PTA), EC 2.6.1.16
   D-Fructose 6-phosphate + L-Glutamine -> D-Glucosamine 6-phosphate + L-Glutamate  (cytosol)
   Genes: WP_036836410.1

93. Phosphoglucosamine mutase (PGAMT), EC 5.4.2.10
   D-Glucosamine 1-phosphate <-> D-Glucosamine 6-phosphate  (cytosol)
   Genes: WP_036836411.1

94. Glutamate racemase (GLUR), EC 5.1.1.3
   D-Glutamate <-> L-Glutamate  (cytosol)
   Genes: WP_036831289.1

95. Murein D,D-carboxypeptidase (murein5p3p) (periplasm) (MDDCP5ex), EC 3.4.16.4
   H2O + Two linked disacharide pentapeptide and tripeptide murein units (uncrosslinked, middle of chain) -> D-Alanine + Two linked disacharide tetrapeptide and tripeptide murein units (uncrosslinked, middle of chain)  (extracellular space)
   Genes: WP_036834952.1

96. Myo-inositol 1-phosphatase (MI1PP), EC 3.1.3.25
   H2O + 1D-myo-Inositol 1-phosphate -> Myo-Inositol + Phosphate  (cytosol)
   Genes: WP_036830763.1

97. Undecaprenyl-diphosphatase (UDCPDP)
   H2O + Undecaprenyl diphosphate -> H+ + Phosphate + Undecaprenyl phosphate  (cytosol)
   Genes: WP_036833118.1